Protein lipoylation via endogenous pathway in Poseidonocella sedimentorum

Class: Protein modification. Proteins placed by automatic annotation (unreviewed entries).

Sub-pathway: protein N(6)-(lipoyl)lysine from octanoyl-[acyl-carrier-protein]
Step 1 of 2: lipoyl(octanoyl) transferase (EC 2.3.1.181). Genes: lipB (SAMN04515673_10332, A0A1I6DDL1)
  octanoyl-[ACP] + L-lysyl-[protein] = N(6)-octanoyl-L-lysyl-[protein] + holo-[ACP] + H(+) [RHEA:17665]
Step 2 of 2: lipoyl synthase (EC 2.8.1.8). Genes: lipA (SAMN04515673_11366, A0A1I6EKE5)
  [[Fe-S] cluster scaffold protein carrying a second [4Fe-4S](2+) cluster] + N(6)-octanoyl-L-lysyl-[protein] + 2 oxidized [2Fe-2S]-[ferredoxin] + 2 S-adenosyl-L-methionine + 4 H(+) = [[Fe-S] cluster scaffold protein] + N(6)-[(R)-dihydrolipoyl]-L-lysyl-[protein] + 4 Fe(3+) + 2 hydrogen sulfide + 2 5'-deoxyadenosine + 2 L-methionine + 2 reduced [2Fe-2S]-[ferredoxin] [RHEA:16585]
